Purine metabolism - Hoylesella enoeca
KEGG pathway peo00230
Organism: Hoylesella enoeca (Prokaryotes > Bacteria > Bacteroidota > Hoylesella)
Derived from the reference map by orthology, which does not show that the pathway is active here.
Class: Metabolism > Nucleotide metabolism

## De novo purine biosynthesis, PRPP + glutamine => IMP (module M00048, partly present)
(1) 5-Phospho-alpha-D-ribose 1-diphosphate + L-Glutamine => 5-Phosphoribosylamine. 5-Phosphoribosylamine + Diphosphate + L-Glutamate <=> L-Glutamine + 5-Phospho-alpha-D-ribose 1-diphosphate + H2O (R01072, EC 2.4.2.14). Catalysed by amidophosphoribosyltransferase: AS203_04410.
(2) 5-Phosphoribosylamine => 5'-Phosphoribosylglycinamide. ATP + 5-Phosphoribosylamine + Glycine <=> ADP + Orthophosphate + 5'-Phosphoribosylglycinamide (R04144, EC 6.3.4.13). Catalysed by phosphoribosylamine---glycine ligase: AS203_02840.
(3) 5'-Phosphoribosylglycinamide => 5'-Phosphoribosyl-N-formylglycinamide. 10-Formyltetrahydrofolate + 5'-Phosphoribosylglycinamide <=> Tetrahydrofolate + 5'-Phosphoribosyl-N-formylglycinamide (R04325, EC 2.1.2.2). Catalysed by phosphoribosylglycinamide formyltransferase 1: AS203_03225.
(4) 5'-Phosphoribosyl-N-formylglycinamide => 2-(Formamido)-N1-(5'-phosphoribosyl)acetamidine. ATP + 5'-Phosphoribosyl-N-formylglycinamide + L-Glutamine + H2O <=> ADP + Orthophosphate + 2-(Formamido)-N1-(5'-phosphoribosyl)acetamidine + L-Glutamate (R04463, EC 6.3.5.3). Catalysed by phosphoribosylformylglycinamidine synthase: AS203_10270.
(5) 2-(Formamido)-N1-(5'-phosphoribosyl)acetamidine => Aminoimidazole ribotide. ATP + 2-(Formamido)-N1-(5'-phosphoribosyl)acetamidine <=> ADP + Orthophosphate + Aminoimidazole ribotide (R04208, EC 6.3.3.1). Catalysed by phosphoribosylformylglycinamidine cyclo-ligase: AS203_05235.
(6) Aminoimidazole ribotide => 5-Carboxyamino-1-(5-phospho-D-ribosyl)imidazole. Reaction R07404. No gene is listed for this step.
(7) 5-Carboxyamino-1-(5-phospho-D-ribosyl)imidazole <=> 1-(5-Phospho-D-ribosyl)-5-amino-4-imidazolecarboxylate (R07405, EC 5.4.99.18). Catalysed by 5-(carboxyamino)imidazole ribonucleotide mutase: AS203_11005.
(8) 1-(5-Phospho-D-ribosyl)-5-amino-4-imidazolecarboxylate <=> 1-(5'-Phosphoribosyl)-5-amino-4-(N-succinocarboxamide)-imidazole. ATP + 1-(5-Phospho-D-ribosyl)-5-amino-4-imidazolecarboxylate + L-Aspartate <=> ADP + Orthophosphate + 1-(5'-Phosphoribosyl)-5-amino-4-(N-succinocarboxamide)-imidazole (R04591, EC 6.3.2.6). Catalysed by phosphoribosylaminoimidazole-succinocarboxamide synthase: AS203_05250.
(9) 1-(5'-Phosphoribosyl)-5-amino-4-(N-succinocarboxamide)-imidazole <=> 1-(5'-Phosphoribosyl)-5-amino-4-imidazolecarboxamide. 1-(5'-Phosphoribosyl)-5-amino-4-(N-succinocarboxamide)-imidazole <=> Fumarate + 1-(5'-Phosphoribosyl)-5-amino-4-imidazolecarboxamide (R04559, EC 4.3.2.2). Catalysed by adenylosuccinate lyase: AS203_09965.
(10) 1-(5'-Phosphoribosyl)-5-amino-4-imidazolecarboxamide => 1-(5'-Phosphoribosyl)-5-formamido-4-imidazolecarboxamide. 10-Formyltetrahydrofolate + 1-(5'-Phosphoribosyl)-5-amino-4-imidazolecarboxamide <=> Tetrahydrofolate + 1-(5'-Phosphoribosyl)-5-formamido-4-imidazolecarboxamide (R04560, EC 2.1.2.3). Catalysed by phosphoribosylaminoimidazolecarboxamide formyltransferase / IMP cyclohydrolase: AS203_08985.
(11) 1-(5'-Phosphoribosyl)-5-formamido-4-imidazolecarboxamide <=> IMP. IMP + H2O <=> 1-(5'-Phosphoribosyl)-5-formamido-4-imidazolecarboxamide (R01127, EC 3.5.4.10). Catalysed by phosphoribosylaminoimidazolecarboxamide formyltransferase / IMP cyclohydrolase: AS203_08985.

## Guanine ribonucleotide biosynthesis, IMP => GDP,GTP (module M00050, partly present)
(1) IMP => Xanthosine 5'-phosphate. IMP + NAD+ + H2O <=> Xanthosine 5'-phosphate + NADH + H+ (R01130, EC 1.1.1.205). Catalysed by IMP dehydrogenase: AS203_10010.
(2) Xanthosine 5'-phosphate => GMP. ATP + Xanthosine 5'-phosphate + Ammonia <=> AMP + Diphosphate + GMP (R01230, EC 6.3.5.2). Catalysed by GMP synthase (glutamine-hydrolysing): guaA (AS203_04955). Alternatively: ATP + Xanthosine 5'-phosphate + L-Glutamine + H2O <=> AMP + Diphosphate + GMP + L-Glutamate (R01231, EC 6.3.5.2). Catalysed by GMP synthase (glutamine-hydrolysing): guaA.
(3) GMP <=> GDP. ATP + GMP <=> ADP + GDP (R00332, EC 2.7.4.8). Catalysed by guanylate kinase: AS203_10590.
(4) GDP <=> GTP. Reaction R00330. No gene is listed for this step.

## Adenine ribonucleotide degradation, AMP => Urate (module M00958, partly present)
(1) AMP => IMP. Reaction R00181. No gene is listed for this step.
(2) IMP => Inosine. IMP + H2O <=> Inosine + Orthophosphate (R01126, EC 3.1.3.5). Catalysed by 5'-nucleotidase: AS203_09005; 5'/3'-nucleotidase: AS203_01950.
(3) From the substrate of step 1: AMP => Adenosine. AMP + H2O <=> Adenosine + Orthophosphate (R00183, EC 3.1.3.5). Catalysed by 5'-nucleotidase: AS203_09005; 5'/3'-nucleotidase: AS203_01950.
(4) Adenosine => Inosine. Adenosine + H2O <=> Inosine + Ammonia (R01560, EC 3.5.4.4). Catalysed by purine-nucleoside/S-methyl-5'-thioadenosine phosphorylase / adenosine deaminase: AS203_08970.
(5) Inosine <=> Hypoxanthine. Inosine + Orthophosphate <=> Hypoxanthine + alpha-D-Ribose 1-phosphate (R01863, EC 2.4.2.1). Catalysed by purine-nucleoside phosphorylase: AS203_02085; purine-nucleoside/S-methyl-5'-thioadenosine phosphorylase / adenosine deaminase: AS203_08970.
(6) Hypoxanthine => Xanthine. Reaction R01768 or R01769. No gene is listed for this step.
(7) Xanthine => Urate. Reaction R02103 or R02107. No gene is listed for this step.

## Adenine ribonucleotide biosynthesis, IMP => ADP,ATP (module M00049, partly present)
(1) IMP => N6-(1,2-Dicarboxyethyl)-AMP. GTP + IMP + L-Aspartate <=> GDP + Orthophosphate + N6-(1,2-Dicarboxyethyl)-AMP (R01135, EC 6.3.4.4). Catalysed by adenylosuccinate synthase: AS203_02600.
(2) N6-(1,2-Dicarboxyethyl)-AMP => AMP. N6-(1,2-Dicarboxyethyl)-AMP <=> Fumarate + AMP (R01083, EC 4.3.2.2). Catalysed by adenylosuccinate lyase: AS203_09965.
(3) AMP <=> ADP. ATP + AMP <=> 2 ADP (R00127, EC 2.7.4.3). Catalysed by adenylate kinase: AS203_08960.
(4) ADP <=> ATP. Reaction R00331. No gene is listed for this step.

## Guanine ribonucleotide degradation, GMP => Urate (module M00959, partly present)
(1) GMP => Guanosine. GMP + H2O <=> Guanosine + Orthophosphate (R01227, EC 3.1.3.5). Catalysed by 5'-nucleotidase: AS203_09005; 5'/3'-nucleotidase: AS203_01950.
(2) Guanosine <=> Guanine. Guanosine + Orthophosphate <=> Guanine + alpha-D-Ribose 1-phosphate (R02147, EC 2.4.2.1). Catalysed by purine-nucleoside phosphorylase: AS203_02085; purine-nucleoside/S-methyl-5'-thioadenosine phosphorylase / adenosine deaminase: AS203_08970.
(3) Guanine => Xanthine. Guanine + H2O <=> Xanthine + Ammonia (R01676, EC 3.5.4.3). Catalysed by guanine deaminase: AS203_01020.
(4) Xanthine => Urate. Reaction R02103 or R02107. No gene is listed for this step.

## Further reactions
* D-Ribose 5-phosphate => 5-Phospho-alpha-D-ribose 1-diphosphate. ATP + D-Ribose 5-phosphate <=> AMP + 5-Phospho-alpha-D-ribose 1-diphosphate (R01049, EC 2.7.6.1). Catalysed by ribose-phosphate pyrophosphokinase: AS203_03775.
* 1-(5'-Phosphoribosyl)-5-amino-4-imidazolecarboxamide <=> 5-Amino-4-imidazolecarboxyamide. 1-(5'-Phosphoribosyl)-5-amino-4-imidazolecarboxamide + Diphosphate <=> 5-Amino-4-imidazolecarboxyamide + 5-Phospho-alpha-D-ribose 1-diphosphate (R04378, EC 2.4.2.7). Catalysed by adenine phosphoribosyltransferase: AS203_11930.
* Hypoxanthine => IMP. IMP + Diphosphate <=> Hypoxanthine + 5-Phospho-alpha-D-ribose 1-diphosphate (R01132, EC 2.4.2.8). Catalysed by hypoxanthine phosphoribosyltransferase: AS203_01995.
* Adenine <=> Deoxyadenosine. Deoxyadenosine + Orthophosphate <=> Adenine + 2-Deoxy-D-ribose 1-phosphate (R02557, EC 2.4.2.1). Catalysed by purine-nucleoside phosphorylase: AS203_02085.
* dAMP <=> dADP. ATP + dAMP <=> ADP + dADP (R01547, EC 2.7.4.3). Catalysed by adenylate kinase: AS203_08960.
* dAMP <=> Deoxyadenosine. dAMP + H2O <=> Deoxyadenosine + Orthophosphate (R02088, EC 3.1.3.5). Catalysed by 5'-nucleotidase: AS203_09005; 5'/3'-nucleotidase: AS203_01950.
* Deoxyinosine <=> Hypoxanthine. Deoxyinosine + Orthophosphate <=> Hypoxanthine + 2-Deoxy-D-ribose 1-phosphate (R02748, EC 2.4.2.1). Catalysed by purine-nucleoside phosphorylase: AS203_02085.
* AMP <=> Adenine. AMP + Diphosphate <=> Adenine + 5-Phospho-alpha-D-ribose 1-diphosphate (R00190, EC 2.4.2.7). Catalysed by adenine phosphoribosyltransferase: AS203_11930.
* Adenosine <=> Adenine. Adenosine + Orthophosphate <=> Adenine + alpha-D-Ribose 1-phosphate (R01561, EC 2.4.2.1). Catalysed by purine-nucleoside phosphorylase: AS203_02085; purine-nucleoside/S-methyl-5'-thioadenosine phosphorylase / adenosine deaminase: AS203_08970.
* Xanthine => Xanthosine 5'-phosphate. Xanthosine 5'-phosphate + Diphosphate <=> Xanthine + 5-Phospho-alpha-D-ribose 1-diphosphate (R02142, EC 2.4.2.22, 2.4.2.8). Catalysed by hypoxanthine phosphoribosyltransferase: AS203_01995; xanthine phosphoribosyltransferase: AS203_08810.
* Xanthosine 5'-phosphate => Xanthosine. Xanthosine 5'-phosphate + H2O <=> Xanthosine + Orthophosphate (R02719, EC 3.1.3.5). Catalysed by 5'-nucleotidase: AS203_09005; 5'/3'-nucleotidase: AS203_01950.
* Xanthosine <=> Xanthine. Xanthosine + Orthophosphate <=> Xanthine + alpha-D-Ribose 1-phosphate (R02297, EC 2.4.2.1). Catalysed by purine-nucleoside phosphorylase: AS203_02085.
* ADP => dADP. dADP + Thioredoxin disulfide + H2O <=> Thioredoxin + ADP (R02017, EC 1.17.4.1). Catalysed by ribonucleoside-diphosphate reductase alpha chain: AS203_06495, AS203_11390; ribonucleoside-diphosphate reductase beta chain: AS203_11395.
* ATP => 3',5'-Cyclic AMP. ATP <=> 3',5'-Cyclic AMP + Diphosphate (R00089, EC 4.6.1.1). Catalysed by adenylate cyclase: AS203_12110.
* ATP => dATP. ATP + Formate <=> dATP + CO2 + H2O (R11634, EC 1.1.98.6). Catalysed by ribonucleoside-triphosphate reductase (formate): AS203_06060.
* Guanine => GMP. GMP + Diphosphate <=> Guanine + 5-Phospho-alpha-D-ribose 1-diphosphate (R01229, EC 2.4.2.22, 2.4.2.8). Catalysed by hypoxanthine phosphoribosyltransferase: AS203_01995; xanthine phosphoribosyltransferase: AS203_08810.
* GDP => dGDP. dGDP + Thioredoxin disulfide + H2O <=> GDP + Thioredoxin (R02019, EC 1.17.4.1). Catalysed by ribonucleoside-diphosphate reductase alpha chain: AS203_06495, AS203_11390; ribonucleoside-diphosphate reductase beta chain: AS203_11395.
* dGTP => dGMP. dGTP + H2O <=> dGMP + Diphosphate (R01855, EC 3.6.1.-). Catalysed by XTP/dITP diphosphohydrolase: AS203_11765.
* dGMP <=> Deoxyguanosine. dGMP + H2O <=> Deoxyguanosine + Orthophosphate (R01968, EC 3.1.3.5). Catalysed by 5'-nucleotidase: AS203_09005; 5'/3'-nucleotidase: AS203_01950.
* dGMP <=> dGDP. ATP + dGMP <=> ADP + dGDP (R02090, EC 2.7.4.8). Catalysed by guanylate kinase: AS203_10590.
* N6-Succino-2-amino-2'-deoxyadenylate => dZMP. N6-Succino-2-amino-2'-deoxyadenylate <=> dZMP + Fumarate (R12851, EC 4.3.2.2). Catalysed by adenylosuccinate lyase: AS203_09965.
* dZMP => dZDP. dZMP + ATP <=> dZDP + ADP (R12852, EC 2.7.4.8). Catalysed by guanylate kinase: AS203_10590.
* Deoxyguanosine <=> Guanine. Deoxyguanosine + Orthophosphate <=> Guanine + 2-Deoxy-D-ribose 1-phosphate (R01969, EC 2.4.2.1). Catalysed by purine-nucleoside phosphorylase: AS203_02085.
* dGTP => Deoxyguanosine. dGTP + H2O <=> Deoxyguanosine + Triphosphate (R01856, EC 3.1.5.1). Catalysed by dGTPase: AS203_12040.
* GTP => Guanosine 3'-diphosphate 5'-triphosphate. ATP + GTP <=> AMP + Guanosine 3'-diphosphate 5'-triphosphate (R00429, EC 2.7.6.5). Catalysed by GTP diphosphokinase / guanosine-3',5'-bis(diphosphate) 3'-diphosphatase: AS203_02140, AS203_01975.
* Guanosine 3',5'-bis(diphosphate) <=> GDP. Guanosine 3',5'-bis(diphosphate) + H2O <=> GDP + Diphosphate (R00336, EC 3.1.7.2). Catalysed by GTP diphosphokinase / guanosine-3',5'-bis(diphosphate) 3'-diphosphatase: AS203_02140, AS203_01975.
* GTP => 3',5'-Cyclic GMP. GTP <=> 3',5'-Cyclic GMP + Diphosphate (R00434, EC 4.6.1.1). Catalysed by adenylate cyclase: AS203_12110.
* GTP => dGTP. GTP + Formate <=> dGTP + CO2 + H2O (R11633, EC 1.1.98.6). Catalysed by ribonucleoside-triphosphate reductase (formate): AS203_06060.
* ITP => IMP. ITP + H2O <=> IMP + Diphosphate (R00720, EC 3.6.1.66). Catalysed by XTP/dITP diphosphohydrolase: AS203_11765.
* ADP-ribose => D-Ribose 5-phosphate. ADP-ribose + H2O <=> AMP + D-Ribose 5-phosphate (R01054, EC 3.6.1.13, 3.6.1.-). Catalysed by ADP-ribose diphosphatase: AS203_01705.
* alpha-D-Ribose 1-phosphate <=> D-Ribose 5-phosphate (R01057, EC 5.4.2.2). Catalysed by phosphoglucomutase: AS203_07845.
* XTP => Xanthosine 5'-phosphate. XTP + H2O <=> Xanthosine 5'-phosphate + Diphosphate (R02720, EC 3.6.1.66). Catalysed by XTP/dITP diphosphohydrolase: AS203_11765.
* dITP => 2'-Deoxyinosine 5'-phosphate. dITP + H2O <=> 2'-Deoxyinosine 5'-phosphate + Diphosphate (R03531, EC 3.6.1.66). Catalysed by XTP/dITP diphosphohydrolase: AS203_11765.
* 2',3'-Cyclic AMP => 3'-AMP. 2',3'-Cyclic AMP + H2O <=> 3'-AMP (R03537, EC 3.1.4.16). Catalysed by 2',3'-cyclic-nucleotide 2'-phosphodiesterase / 3'-nucleotidase: AS203_04765.
* 3'-AMP => Adenosine. 3'-AMP + H2O <=> Adenosine + Orthophosphate (R01562, EC 3.1.3.6). Catalysed by 2',3'-cyclic-nucleotide 2'-phosphodiesterase / 3'-nucleotidase: AS203_04765; 5'/3'-nucleotidase: AS203_01950.
* 2',3'-Cyclic GMP => Guanosine 3'-phosphate. 2',3'-Cyclic GMP + H2O <=> Guanosine 3'-phosphate (R05135, EC 3.1.4.16). Catalysed by 2',3'-cyclic-nucleotide 2'-phosphodiesterase / 3'-nucleotidase: AS203_04765.
* Guanosine 3'-phosphate => Guanosine. Guanosine 3'-phosphate + H2O <=> Guanosine + Orthophosphate (R02148, EC 3.1.3.6). Catalysed by 2',3'-cyclic-nucleotide 2'-phosphodiesterase / 3'-nucleotidase: AS203_04765; 5'/3'-nucleotidase: AS203_01950.

## Modules complete in this genome
* PRPP biosynthesis, ribose-5P => PRPP (M00005)
